A KEGG organism pathway
Organism: Limosilactobacillus oris (Prokaryotes > Bacteria > Bacilli > Limosilactobacillus)
The steps and any description are KEGG's general ones. This genome's genes are matched to them by orthology.

[Reactions]
- D-Glucose 1-phosphate => UDP-glucose. UTP + D-Glucose 1-phosphate <=> Diphosphate + UDP-glucose (R00289, EC 2.7.7.9). Catalysed by UTP--glucose-1-phosphate uridylyltransferase: AYI71_07535.
- D-Glucose 1-phosphate <=> D-Glucose 6-phosphate (R08639, EC 5.4.2.2). Catalysed by phosphoglucomutase: AYI71_07480.
- D-Glucose => D-Glucose 6-phosphate. ATP + D-Glucose <=> ADP + D-Glucose 6-phosphate (R00299, EC 2.7.1.2). Catalysed by glucokinase: AYI71_12520.
- beta-D-Glucose 1-phosphate <=> D-Glucose 6-phosphate (R11310, EC 5.4.2.6). Catalysed by beta-phosphoglucomutase: AYI71_05140, AYI71_09295.
- D-Glucose 6-phosphate <=> D-Fructose 6-phosphate (R00771, EC 5.3.1.9). Catalysed by glucose-6-phosphate isomerase: pgi (AYI71_07130), pgi (AYI71_10205).
- alpha,alpha'-Trehalose 6-phosphate => D-Glucose + D-Glucose 6-phosphate. H2O + alpha,alpha'-Trehalose 6-phosphate <=> D-Glucose + D-Glucose 6-phosphate (R00837, EC 3.2.1.93). Catalysed by trehalose-6-phosphate hydrolase: AYI71_13690.
- Cellobiose => D-Glucose. Cellobiose + H2O <=> 2 D-Glucose (R00306, EC 3.2.1.21). Catalysed by beta-glucosidase: AYI71_03155, AYI71_07145.
- Cellobiose => 6-Phospho-beta-D-glucosyl-(1,4)-D-glucose. Protein N(pi)-phospho-L-histidine + Cellobiose <=> Protein histidine + 6-Phospho-beta-D-glucosyl-(1,4)-D-glucose (R11172, EC 2.7.1.205). Catalysed by cellobiose PTS system EIIC component: AYI71_13290.
- 6-Phospho-beta-D-glucosyl-(1,4)-D-glucose => D-Glucose 6-phosphate + D-Glucose. 6-Phospho-beta-D-glucosyl-(1,4)-D-glucose + H2O <=> D-Glucose + D-Glucose 6-phosphate (R00839, EC 3.2.1.86). Catalysed by 6-phospho-beta-glucosidase: AYI71_11490.
- Cellodextrin => Cellobiose + D-Glucose. Cellodextrin + (n-2) H2O <=> (n-2) D-Glucose + Cellobiose (R02887, EC 3.2.1.21). Catalysed by beta-glucosidase: AYI71_03155, AYI71_07145.
- Maltose => D-Glucose. Maltose + H2O <=> 2 D-Glucose (R00028, EC 3.2.1.20). Catalysed by alpha-glucosidase: AYI71_00050.
- Maltose => D-Glucose + beta-D-Glucose 1-phosphate. Maltose + Orthophosphate <=> D-Glucose + beta-D-Glucose 1-phosphate (R01555, EC 2.4.1.8). Catalysed by maltose phosphorylase: AYI71_05145, AYI71_09300.
- Dextrin => D-Glucose. Dextrin + H2O <=> D-Glucose + Dextrin (R01791, EC 3.2.1.10). Catalysed by oligo-1,6-glucosidase: AYI71_00065.
- Sucrose => D-Glucose + D-Fructose. Sucrose + H2O <=> D-Fructose + D-Glucose (R00801, EC 3.2.1.10, 3.2.1.20, 3.2.1.26). Catalysed by oligo-1,6-glucosidase: AYI71_00065; alpha-glucosidase: AYI71_00050; beta-fructofuranosidase: AYI71_10825.
- D-Fructose => D-Fructose 6-phosphate. ATP + D-Fructose <=> ADP + D-Fructose 6-phosphate (R00760, EC 2.7.1.4). Catalysed by fructokinase: AYI71_10210.
- Sucrose <=> D-Fructose + D-Glucose 1-phosphate. Sucrose + Orthophosphate <=> D-Fructose + D-Glucose 1-phosphate (R00803, EC 2.4.1.7). Catalysed by sucrose phosphorylase: AYI71_01120.
- Sucrose => Sucrose 6-phosphate. Sucrose + Protein N(pi)-phospho-L-histidine <=> Sucrose 6-phosphate + Protein histidine (R00811, EC 2.7.1.211). Catalysed by sucrose PTS system EIIBCA or EIIBC component: AYI71_10835.
- Sucrose 6-phosphate => D-Fructose + D-Glucose 6-phosphate. Sucrose 6-phosphate + H2O <=> D-Fructose + D-Glucose 6-phosphate (R03921, EC 3.2.1.26). Catalysed by beta-fructofuranosidase: AYI71_10825.
- Isomaltose => D-Glucose. Isomaltose + H2O <=> alpha-D-Glucose + D-Glucose (R01718, EC 3.2.1.10). Catalysed by oligo-1,6-glucosidase: AYI71_00065.
- 1,3-beta-D-Glucan => D-Glucose. 1,3-beta-D-Glucan + H2O <=> D-Glucose + 1,3-beta-D-Glucan (R00308, EC 3.2.1.58). Catalysed by glucan 1,3-beta-glucosidase: AYI71_03150.
- beta-D-Glucoside => D-Glucose. beta-D-Glucoside + H2O <=> D-Glucose + ROH (R03527, EC 3.2.1.21). Catalysed by beta-glucosidase: AYI71_03155, AYI71_07145.

This pathway is Starch and sucrose metabolism - Limosilactobacillus oris.
KEGG pathway lor00500
Class: Metabolism > Carbohydrate metabolism
